Protein modification > phosphorylation > protein serine/threonine phosphatase superfamily > PPP Fe-Zn-dependent phosphatase families > PP1-class phosphatase
Helianthus annuus, MapMan bin assignment (PLAZA 5.0)

Identifier: 18.4.25.1.1
Parent bin: Protein modification > phosphorylation > protein serine/threonine phosphatase superfamily > PPP Fe-Zn-dependent phosphatase families

Genes assigned to this bin (14):
- HanXRQChr03g0085991
- HanXRQChr05g0144971
- HanXRQChr01g0010691
- HanXRQChr08g0225531
- HanXRQChr11g0339831
- HanXRQChr05g0135311
- HanXRQChr15g0496141
- HanXRQChr11g0322941
- HanXRQChr09g0247021
- HanXRQChr01g0001891
- HanXRQChr14g0458381
- HanXRQChr10g0299351
- HanXRQChr06g0179081
- HanXRQChr16g0513501
